ecModel_batch_curated (Yeast-Species-GEMs, ec_Kluyveromyces_marxianus_GEM): Carbon metabolism
Organism: Kluyveromyces marxianus
153 reactions and 85 genes.

1. acetyl-CoA synthetase nuclear (r_0114), EC 6.2.1.1
   acetate + ATP + coenzyme A => acetyl-CoA + AMP + diphosphate  (nucleus)
   Genes: ACS2 [YLR153C]

2. catalase (r_0256), EC 1.11.1.6
   2 hydrogen peroxide => 2 H2O + oxygen  (peroxisome)
   Genes: CTA1 [W0TF45_KLUMD]

3. cysteine synthase (r_0312), EC 2.5.1.47, 2.5.1.49
   hydrogen sulfide + O-acetyl-L-serine => acetate + H+ + L-cysteine  (cytoplasm)
   Genes: MET17 [W0T8A1_KLUMD]

4. acetyl-CoA synthetase (No1) (r_0112No1)
   acetate + ATP + coenzyme A + 2.9551e-08 prot_W0T8F1 => acetyl-CoA + AMP + diphosphate  (cytoplasm)
   Genes: ACS1 [W0T8F1_KLUMD]

5. acetyl-CoA C-acetyltransferase (r_0103), EC 2.3.1.9
   2 acetyl-CoA => acetoacetyl-CoA + coenzyme A  (cytoplasm)
   Genes: ERG10 [W0THR7_KLUMD]

6. acetyl-CoA C-acetyltransferase (reversible) (r_0103_REV), EC 2.3.1.9
   acetoacetyl-CoA + coenzyme A => 2 acetyl-CoA  (cytoplasm)
   Genes: ERG10 [W0THR7_KLUMD]

7. malate synthase (No1) (r_0716No1)
   acetyl-CoA + glyoxylate + H2O + 1.7253e-06 prot_W0THE4 => (S)-malate + coenzyme A + H+  (cytoplasm)
   Genes: MLS1 [W0THE4_KLUMD]

8. malate dehydrogenase, cytoplasmic (r_0714), EC 1.1.1.37
   (S)-malate + NAD => H+ + NADH + oxaloacetate  (cytoplasm)
   Genes: MDH2 [W0TAI6_KLUMD]

9. phosphoenolpyruvate carboxykinase (r_0884), EC 4.1.1.49
   ATP + oxaloacetate => ADP + carbon dioxide + phosphoenolpyruvate  (cytoplasm)
   Genes: PCK1 [W0TD31_KLUMD]

10. enolase (reversible) (r_0366_REV), EC 4.2.1.11
   H2O + phosphoenolpyruvate => 2-phospho-D-glyceric acid  (cytoplasm)
   Genes: ERR2 [W0T7K9_KLUMD] or ENO1 [YGR254W] or ENO2 [YHR174W] or ERR3 [YMR323W] or ERR1 [YOR393W]

11. enolase (r_0366), EC 4.2.1.11
   2-phospho-D-glyceric acid => H2O + phosphoenolpyruvate  (cytoplasm)
   Genes: ERR2 [W0T7K9_KLUMD] or ENO1 [YGR254W] or ENO2 [YHR174W] or ERR3 [YMR323W] or ERR1 [YOR393W]

12. pyruvate kinase (No1) (r_0962No1)
   ADP + H+ + phosphoenolpyruvate + 1.1973e-06 prot_W0TDT2 => ATP + pyruvate  (cytoplasm)
   Genes: PYK2 [W0TDT2_KLUMD]

13. pyruvate carboxylase (No1) (r_0958No1)
   ATP + bicarbonate + pyruvate + 4.6296e-06 prot_W0T3B0 => ADP + H+ + oxaloacetate + phosphate  (cytoplasm)
   Genes: PYC2 [W0T3B0_KLUMD]

14. malate dehydrogenase, cytoplasmic (reversible) (r_0714_REV), EC 1.1.1.37
   H+ + NADH + oxaloacetate => (S)-malate + NAD  (cytoplasm)
   Genes: MDH2 [W0TAI6_KLUMD]

15. fumarase, cytoplasmic (reversible) (r_0452_REV), EC 4.2.1.2
   (S)-malate => fumarate + H2O  (cytoplasm)
   Genes: FUM1 [W0TJM6_KLUMD]

16. fumarase, cytoplasmic (r_0452), EC 4.2.1.2
   fumarate + H2O => (S)-malate  (cytoplasm)
   Genes: FUM1 [W0TJM6_KLUMD]

17. aspartate transaminase (reversible) (arm) (arm_r_0216_REV)
   L-glutamate + oxaloacetate => pmet_r_0216_REV  (cytoplasm)
   Genes: AAT2 [W0T8Z5_KLUMD] or AAT1 [W0T718_KLUMD]

18. aspartate transaminase (reversible) (No1) (r_0216_REVNo1)
   4.8393e-07 prot_W0T8Z5 + pmet_r_0216_REV => 2-oxoglutarate + L-aspartate  (cytoplasm)
   Genes: AAT2 [W0T8Z5_KLUMD]

19. L-erythro-4-hydroxyglutamate:2-oxoglutarate aminotransferase (r_0681), EC 2.6.1.1
   2-oxoglutarate + erythro-4-hydroxy-L-glutamic acid => 4-hydroxy-2-oxoglutarate + L-glutamate  (cytoplasm)
   Genes: AAT2 [W0T8Z5_KLUMD]

20. phosphoserine transaminase (r_0918), EC 2.6.1.52
   3-phospho-hydroxypyruvate + L-glutamate => 2-oxoglutarate + 3-phospho-serine  (cytoplasm)
   Genes: SER1 [W0T2P5_KLUMD]

21. isocitrate dehydrogenase (NADP) (reversible) (r_0659_REV), EC 1.1.1.42
   2-oxoglutarate + carbon dioxide + NADPH => isocitrate + NADP(+)  (cytoplasm)
   Genes: IDP2 [YLR174W]

22. isocitrate dehydrogenase (NADP) (r_0659), EC 1.1.1.42
   isocitrate + NADP(+) => 2-oxoglutarate + carbon dioxide + NADPH  (cytoplasm)
   Genes: IDP2 [YLR174W]

23. aspartate transaminase (arm) (arm_r_0216)
   2-oxoglutarate + L-aspartate => pmet_r_0216  (cytoplasm)
   Genes: AAT2 [W0T8Z5_KLUMD] or AAT1 [W0T718_KLUMD]

24. aspartate transaminase (No1) (r_0216No1)
   pmet_r_0216 + 8.6266e-07 prot_W0T8Z5 => L-glutamate + oxaloacetate  (cytoplasm)
   Genes: AAT2 [W0T8Z5_KLUMD]

25. aspartate transaminase (No2) (r_0216No2)
   pmet_r_0216 + 8.6266e-07 prot_W0T718 => L-glutamate + oxaloacetate  (cytoplasm)
   Genes: AAT1 [W0T718_KLUMD]

26. isocitrate lyase (r_0662), EC 4.1.3.1, 4.1.3.30
   isocitrate => glyoxylate + succinate  (cytoplasm)
   Genes: ICL1 [W0TEG0_KLUMD]

27. alanine glyoxylate aminotransferase (r_0156), EC 2.6.1.44
   glyoxylate + L-alanine => L-glycine + pyruvate  (cytoplasm)
   Genes: AGX1 [W0T562_KLUMD]

28. glycine hydroxymethyltransferase (reversible) (r_0502_REV), EC 2.1.2.1
   5,10-methylenetetrahydrofolate + H2O + L-glycine => L-serine + THF  (cytoplasm)
   Genes: SHM2 [YLR058C]

29. glycine hydroxymethyltransferase (r_0502), EC 2.1.2.1
   L-serine + THF => 5,10-methylenetetrahydrofolate + H2O + L-glycine  (cytoplasm)
   Genes: SHM2 [YLR058C]

30. 5,10-methylenetetrahydrofolate reductase (NADPH) (arm) (arm_r_0080)
   5,10-methylenetetrahydrofolate + 2 H+ + NADPH => pmet_r_0080  (cytoplasm)
   Genes: MET13 [W0T9G2_KLUMD] or MET12 [W0THR2_KLUMD]

31. 5,10-methylenetetrahydrofolate reductase (NADPH) (No1) (r_0080No1)
   pmet_r_0080 + 1.7361e-06 prot_W0T9G2 => 5-methyltetrahydrofolate + NADP(+)  (cytoplasm)
   Genes: MET13 [W0T9G2_KLUMD]

32. glucose 6-phosphate dehydrogenase (No1) (r_0466No1)
   D-glucose 6-phosphate + NADP(+) + 3.3467e-06 prot_W0TCY6 => 6-O-phosphono-D-glucono-1,5-lactone + H+ + NADPH  (cytoplasm)
   Genes: ZWF1 [W0TCY6_KLUMD]

33. 6-phosphogluconolactonase (r_0091), EC 3.1.1.31
   6-O-phosphono-D-glucono-1,5-lactone + H2O => 6-phospho-D-gluconate + H+  (cytoplasm)
   Genes: SOL4 [W0T4I6_KLUMD] or SOL3 [YHR163W]

34. phosphogluconate dehydrogenase (No1) (r_0889No1)
   6-phospho-D-gluconate + NADP(+) + 3.8052e-06 prot_W0T3V9 => carbon dioxide + D-ribulose 5-phosphate + NADPH  (cytoplasm)
   Genes: GND2 [W0T3V9_KLUMD]

35. ribose-5-phosphate isomerase (r_0982), EC 5.3.1.6
   D-ribulose 5-phosphate => ribose-5-phosphate  (cytoplasm)
   Genes: RKI1 [W0TFW7_KLUMD]

36. phosphoribosylpyrophosphate synthetase (r_0916), EC 2.7.6.1
   ATP + ribose-5-phosphate => AMP + H+ + PRPP  (cytoplasm)
   Genes: (PRS1 [W0TBZ0_KLUMD] and PRS2 [YER099C]) or (PRS1 [W0TBZ0_KLUMD] and PRS3 [W0TFK5_KLUMD]) or (PRS1 [W0TBZ0_KLUMD] and PRS4 [W0TG97_KLUMD]) or (PRS2 [YER099C] and PRS5 [W0T453_KLUMD]) or (PRS4 [W0TG97_KLUMD] and PRS5 [W0T453_KLUMD])

37. ribose-5-phosphate isomerase (reversible) (r_0982_REV), EC 5.3.1.6
   ribose-5-phosphate => D-ribulose 5-phosphate  (cytoplasm)
   Genes: RKI1 [W0TFW7_KLUMD]

38. ribulose 5-phosphate 3-epimerase (No1) (r_0984No1)
   D-ribulose 5-phosphate + 2.1368e-07 prot_W0TD99 => D-xylulose 5-phosphate  (cytoplasm)
   Genes: RPE1 [W0TD99_KLUMD]

39. transketolase 1 (No1) (r_1049No1)
   D-xylulose 5-phosphate + ribose-5-phosphate + 2.851e-06 prot_W0THR5 => glyceraldehyde 3-phosphate + sedoheptulose 7-phosphate  (cytoplasm)
   Genes: TKL2 [W0THR5_KLUMD]

40. glyceraldehyde-3-phosphate dehydrogenase (No1) (r_0486No1)
   glyceraldehyde 3-phosphate + NAD + phosphate + 9.5785e-06 prot_W0TG93 => 1,3-bisphospho-D-glycerate + H+ + NADH  (cytoplasm)

41. diphosphoglyceromutase (No1) (r_0356No1)
   1,3-bisphospho-D-glycerate + 5.2411e-07 prot_W0T6W1 => 2,3-bisphospho-D-glyceric acid + H+  (cytoplasm)
   Genes: GPM1 [W0T6W1_KLUMD]

42. diphosphoglyceromutase (reversible) (No1) (r_0356_REVNo1)
   2,3-bisphospho-D-glyceric acid + H+ + 5.2411e-07 prot_W0T6W1 => 1,3-bisphospho-D-glycerate  (cytoplasm)
   Genes: GPM1 [W0T6W1_KLUMD]

43. phosphoglycerate kinase (No1) (r_0892No1)
   1,3-bisphospho-D-glycerate + ADP + 2.8842e-07 prot_W0T3H5 => 3-phosphonato-D-glycerate(3-) + ATP  (cytoplasm)
   Genes: PGK1 [W0T3H5_KLUMD]

44. phosphoglycerate dehydrogenase (No1) (r_0891No1)
   3-phosphonato-D-glycerate(3-) + NAD + 8.9318e-07 prot_W0T830 => 3-phospho-hydroxypyruvate + H+ + NADH  (cytoplasm)
   Genes: SER33 [W0T830_KLUMD]

45. phosphoglycerate mutase (arm) (arm_r_0893)
   3-phosphonato-D-glycerate(3-) => pmet_r_0893  (cytoplasm)
   Genes: YOR283W [W0T550_KLUMD] or GPM1 [W0T6W1_KLUMD]

46. phosphoglycerate mutase (No1) (r_0893No1)
   pmet_r_0893 + 5.2411e-07 prot_W0T550 => 2-phospho-D-glyceric acid  (cytoplasm)
   Genes: YOR283W [W0T550_KLUMD]

47. phosphoglycerate mutase (reversible) (arm) (arm_r_0893_REV)
   2-phospho-D-glyceric acid => pmet_r_0893_REV  (cytoplasm)
   Genes: YOR283W [W0T550_KLUMD] or GPM1 [W0T6W1_KLUMD]

48. phosphoglycerate mutase (reversible) (No1) (r_0893_REVNo1)
   5.2411e-07 prot_W0T550 + pmet_r_0893_REV => 3-phosphonato-D-glycerate(3-)  (cytoplasm)
   Genes: YOR283W [W0T550_KLUMD]

49. phosphoglycerate kinase (reversible) (No1) (r_0892_REVNo1)
   3-phosphonato-D-glycerate(3-) + ATP + 7.8468e-07 prot_W0T3H5 => 1,3-bisphospho-D-glycerate + ADP  (cytoplasm)
   Genes: PGK1 [W0T3H5_KLUMD]

50. glyceraldehyde-3-phosphate dehydrogenase (reversible) (No1) (r_0486_REVNo1)
   1,3-bisphospho-D-glycerate + H+ + NADH + 3.7742e-06 prot_W0TG93 => glyceraldehyde 3-phosphate + NAD + phosphate  (cytoplasm)

51. transaldolase (No1) (r_1048No1)
   glyceraldehyde 3-phosphate + sedoheptulose 7-phosphate + 2.1368e-05 prot_W0TCV6 => D-erythrose 4-phosphate + D-fructose 6-phosphate  (cytoplasm)
   Genes: TAL1 [W0TCV6_KLUMD]

52. transketolase 2 (No1) (r_1050No1)
   D-erythrose 4-phosphate + D-xylulose 5-phosphate + 2.851e-06 prot_W0THR5 => D-fructose 6-phosphate + glyceraldehyde 3-phosphate  (cytoplasm)
   Genes: TKL2 [W0THR5_KLUMD]

53. phosphofructokinase (No1) (r_0886No1)
   ATP + D-fructose 6-phosphate + 7.7809e-07 prot_W0T4J4 => ADP + D-fructose 1,6-bisphosphate + H+  (cytoplasm)
   Genes: PFK1 [W0T4J4_KLUMD]

54. fructose-bisphosphatase (r_0449), EC 3.1.3.11
   D-fructose 1,6-bisphosphate + H2O => D-fructose 6-phosphate + phosphate  (cytoplasm)
   Genes: FBP1 [W0TF96_KLUMD]

55. glucose-6-phosphate isomerase (reversible) (No1) (r_0467_REVNo1)
   D-fructose 6-phosphate + 4.2735e-07 prot_W0T4R5 => D-glucose 6-phosphate  (cytoplasm)
   Genes: PGI1 [W0T4R5_KLUMD]

56. glucose-6-phosphate isomerase (No1) (r_0467No1)
   D-glucose 6-phosphate + 2.7778e-07 prot_W0T4R5 => D-fructose 6-phosphate  (cytoplasm)
   Genes: PGI1 [W0T4R5_KLUMD]

57. transaldolase (reversible) (No1) (r_1048_REVNo1)
   D-erythrose 4-phosphate + D-fructose 6-phosphate + 1.213e-05 prot_W0TCV6 => glyceraldehyde 3-phosphate + sedoheptulose 7-phosphate  (cytoplasm)
   Genes: TAL1 [W0TCV6_KLUMD]

58. fructose-bisphosphate aldolase (reversible) (No1) (r_0450_REVNo1)
   dihydroxyacetone phosphate + glyceraldehyde 3-phosphate + 0.13889 prot_W0T9W3 => D-fructose 1,6-bisphosphate  (cytoplasm)
   Genes: FBA1 [W0T9W3_KLUMD]

59. fructose-bisphosphate aldolase (No1) (r_0450No1)
   D-fructose 1,6-bisphosphate + 6.0386e-06 prot_W0T9W3 => dihydroxyacetone phosphate + glyceraldehyde 3-phosphate  (cytoplasm)
   Genes: FBA1 [W0T9W3_KLUMD]

60. triose-phosphate isomerase (No1) (r_1054No1)
   dihydroxyacetone phosphate + 5.5556e-07 prot_W0TDE9 => glyceraldehyde 3-phosphate  (cytoplasm)
   Genes: TPI1 [W0TDE9_KLUMD]

61. transketolase 1 (reversible) (No1) (r_1049_REVNo1)
   glyceraldehyde 3-phosphate + sedoheptulose 7-phosphate + 2.851e-06 prot_W0THR5 => D-xylulose 5-phosphate + ribose-5-phosphate  (cytoplasm)
   Genes: TKL2 [W0THR5_KLUMD]

62. ribulose 5-phosphate 3-epimerase (reversible) (No1) (r_0984_REVNo1)
   D-xylulose 5-phosphate + 2.1368e-07 prot_W0TD99 => D-ribulose 5-phosphate  (cytoplasm)
   Genes: RPE1 [W0TD99_KLUMD]

63. transketolase 2 (reversible) (No1) (r_1050_REVNo1)
   D-fructose 6-phosphate + glyceraldehyde 3-phosphate + 2.851e-06 prot_W0THR5 => D-erythrose 4-phosphate + D-xylulose 5-phosphate  (cytoplasm)
   Genes: TKL2 [W0THR5_KLUMD]

64. sedoheptulose 1,7-bisphosphate D-glyceraldehyde-3-phosphate-lyase (reversible) (No1) (r_0990_REVNo1)
   D-erythrose 4-phosphate + dihydroxyacetone phosphate + 0.13889 prot_W0T9W3 => sedoheptulose 1,7-bisphosphate  (cytoplasm)
   Genes: FBA1 [W0T9W3_KLUMD]

65. sedoheptulose bisphosphatase (r_2126), EC 3.1.3.37
   sedoheptulose 1,7-bisphosphate => phosphate + sedoheptulose 7-phosphate  (cytoplasm)
   Genes: SHB17 [W0TD95_KLUMD]

66. phosphofructokinase (s7p) (No1) (r_0887No1)
   ATP + sedoheptulose 7-phosphate + 7.7809e-07 prot_W0T4J4 => ADP + H+ + sedoheptulose 1,7-bisphosphate  (cytoplasm)
   Genes: PFK1 [W0T4J4_KLUMD]

67. sedoheptulose 1,7-bisphosphate D-glyceraldehyde-3-phosphate-lyase (No1) (r_0990No1)
   sedoheptulose 1,7-bisphosphate + 0.092593 prot_W0T9W3 => D-erythrose 4-phosphate + dihydroxyacetone phosphate  (cytoplasm)
   Genes: FBA1 [W0T9W3_KLUMD]

68. D-fructose 1-phosphate D-glyceraldehyde-3-phosphate-lyase (reversible) (No1) (r_0322_REVNo1)
   D-glyceraldehyde + dihydroxyacetone phosphate + 0.13889 prot_W0T9W3 => D-fructose 1-phosphate  (cytoplasm)
   Genes: FBA1 [W0T9W3_KLUMD]

69. D-fructose 1-phosphate D-glyceraldehyde-3-phosphate-lyase (No1) (r_0322No1)
   D-fructose 1-phosphate + 4.5687e-05 prot_W0T9W3 => D-glyceraldehyde + dihydroxyacetone phosphate  (cytoplasm)
   Genes: FBA1 [W0T9W3_KLUMD]

70. triose-phosphate isomerase (reversible) (No1) (r_1054_REVNo1)
   glyceraldehyde 3-phosphate + 1.6633e-08 prot_W0TDE9 => dihydroxyacetone phosphate  (cytoplasm)
   Genes: TPI1 [W0TDE9_KLUMD]

71. phosphoglycerate mutase (reversible) (No2) (r_0893_REVNo2)
   5.2411e-07 prot_W0T6W1 + pmet_r_0893_REV => 3-phosphonato-D-glycerate(3-)  (cytoplasm)
   Genes: GPM1 [W0T6W1_KLUMD]

72. phosphoglycerate mutase (No2) (r_0893No2)
   5.2411e-07 prot_W0T6W1 + pmet_r_0893 => 2-phospho-D-glyceric acid  (cytoplasm)
   Genes: GPM1 [W0T6W1_KLUMD]

73. 5,10-methylenetetrahydrofolate reductase (NADPH) (No2) (r_0080No2)
   pmet_r_0080 + 1.7361e-06 prot_W0THR2 => 5-methyltetrahydrofolate + NADP(+)  (cytoplasm)
   Genes: MET12 [W0THR2_KLUMD]

74. L-serine deaminase (r_0689), EC 4.3.1.17, 4.3.1.19
   L-serine => ammonium + pyruvate  (cytoplasm)
   Genes: CHA1 [W0T6Q1_KLUMD]

75. cis-aconitate(3-) to isocitrate (reversible) (r_2305_REV), EC 4.2.1.3
   isocitrate => cis-aconitate + H2O  (cytoplasm)
   Genes: ACO1 [YLR304C]

76. cis-aconitate(3-) to isocitrate (r_2305), EC 4.2.1.3
   cis-aconitate + H2O => isocitrate  (cytoplasm)
   Genes: ACO1 [YLR304C]

77. citrate to cis-aconitate(3-), cytoplasmic (reversible) (r_0303_REV), EC 4.2.1.3
   cis-aconitate + H2O => citrate  (cytoplasm)
   Genes: ACO1 [YLR304C]

78. citrate to cis-aconitate(3-), cytoplasmic (r_0303), EC 4.2.1.3
   citrate => cis-aconitate + H2O  (cytoplasm)
   Genes: ACO1 [YLR304C]

79. phosphoserine phosphatase (L-serine) (r_0917), EC 3.1.3.3
   3-phospho-serine + H2O => L-serine + phosphate  (cytoplasm)
   Genes: SER2 [W0TGZ0_KLUMD]

80. aspartate transaminase (reversible) (No2) (r_0216_REVNo2)
   4.8393e-07 prot_W0T718 + pmet_r_0216_REV => 2-oxoglutarate + L-aspartate  (cytoplasm)
   Genes: AAT1 [W0T718_KLUMD]

81. dihydroxyacetone kinase (r_0354), EC 2.7.1.28, 2.7.1.29
   ATP + glycerone => ADP + dihydroxyacetone phosphate + H+  (cytoplasm)
   Genes: DAK2 [W0TBQ4_KLUMD] or DAK1 [YML070W]

82. isocitrate dehydrogenase (NADP+), peroxisomal (r_0661), EC 1.1.1.42
   isocitrate + NADP(+) => 2-oxoglutarate + carbon dioxide + NADPH  (peroxisome)
   Genes: IDP3 [YNL009W]

83. aspartate transaminase (r_0218), EC 2.6.1.1
   2-oxoglutarate + L-aspartate => L-glutamate + oxaloacetate  (peroxisome)
   Genes: AAT2 [W0T8Z5_KLUMD]

84. tyrosine transaminase (r_1065), EC 2.6.1.1
   3-(4-hydroxyphenyl)pyruvate + L-glutamate => 2-oxoglutarate + L-tyrosine  (peroxisome)
   Genes: AAT2 [W0T8Z5_KLUMD]

85. L-erythro-4-hydroxyglutamate:2-oxoglutarate aminotransferase (r_0683), EC 2.6.1.1
   2-oxoglutarate + erythro-4-hydroxy-L-glutamic acid => 4-hydroxy-2-oxoglutarate + L-glutamate  (peroxisome)
   Genes: AAT2 [W0T8Z5_KLUMD]

86. aspartate transaminase (reversible) (r_0218_REV), EC 2.6.1.1
   L-glutamate + oxaloacetate => 2-oxoglutarate + L-aspartate  (peroxisome)
   Genes: AAT2 [W0T8Z5_KLUMD]

87. citrate synthase, peroxisomal (r_0301), EC 2.3.3.16
   acetyl-CoA + H2O + oxaloacetate => citrate + coenzyme A + H+  (peroxisome)
   Genes: CIT2 [YCR005C]

88. malate dehydrogenase, peroxisomal (reversible) (No1) (r_0715_REVNo1)
   H+ [peroxisome] + NADH [peroxisome] + oxaloacetate [peroxisome] + 3.2413e-08 prot_W0TD84 [cytoplasm] => (S)-malate [peroxisome] + NAD [peroxisome]
   Genes: MDH3 [W0TD84_KLUMD]

89. malate dehydrogenase, peroxisomal (No1) (r_0715No1)
   (S)-malate [peroxisome] + NAD [peroxisome] + 1.5432e-05 prot_W0TD84 [cytoplasm] => H+ [peroxisome] + NADH [peroxisome] + oxaloacetate [peroxisome]
   Genes: MDH3 [W0TD84_KLUMD]

90. L-threonine deaminase (r_0692), EC 4.3.1.17, 4.3.1.19
   L-threonine => 2-oxobutanoate + ammonium  (cytoplasm)
   Genes: CHA1 [W0T6Q1_KLUMD]

91. methylisocitrate lyase (r_0734), EC 4.1.3.30
   (2S,3R)-3-hydroxybutane-1,2,3-tricarboxylic acid => pyruvate + succinate  (mitochondrion)
   Genes: ICL2 [W0TF68_KLUMD]

92. L-alanine transaminase (reversible) (r_0674_REV), EC 2.6.1.2
   L-glutamate + pyruvate => 2-oxoglutarate + L-alanine  (mitochondrion)
   Genes: ALT1 [W0TAU8_KLUMD]

93. L-alanine transaminase (r_0674), EC 2.6.1.2
   2-oxoglutarate + L-alanine => L-glutamate + pyruvate  (mitochondrion)
   Genes: ALT1 [W0TAU8_KLUMD]

94. aspartate transaminase (No1) (r_0217No1)
   L-glutamate [mitochondrion] + oxaloacetate [mitochondrion] + 4.8393e-07 prot_W0T718 [cytoplasm] => 2-oxoglutarate [mitochondrion] + L-aspartate [mitochondrion]
   Genes: AAT1 [W0T718_KLUMD]

95. L-erythro-4-hydroxyglutamate:2-oxoglutarate aminotransferase (No1) (r_0682No1)
   2-oxoglutarate [mitochondrion] + erythro-4-hydroxy-L-glutamic acid [mitochondrion] + 8.6266e-07 prot_W0T718 [cytoplasm] => 4-hydroxy-2-oxoglutarate [mitochondrion] + L-glutamate [mitochondrion]
   Genes: AAT1 [W0T718_KLUMD]

96. oxoglutarate dehydrogenase (lipoamide) (No1) (r_0832No1)
   2-oxoglutarate [mitochondrion] + H+ [mitochondrion] + lipoamide [mitochondrion] + 4.2801e-07 prot_W0TFW6 [cytoplasm] + 4.2801e-07 prot_W0TBX1 [cytoplasm] + 4.2801e-07 prot_W0TDY2 [cytoplasm] => carbon dioxide [mitochondrion] + S(8)-succinyldihydrolipoamide [mitochondrion]
   Genes: KGD2 [W0TBX1_KLUMD] and LPD1 [W0TFW6_KLUMD] and KGD1 [W0TDY2_KLUMD]

97. oxoglutarate dehydrogenase (dihydrolipoamide S-succinyltransferase) (No1) (r_0831No1)
   coenzyme A [mitochondrion] + S(8)-succinyldihydrolipoamide [mitochondrion] + 3.0899e-07 prot_W0TFW6 [cytoplasm] + 3.0899e-07 prot_W0TBX1 [cytoplasm] + 3.0899e-07 prot_W0TDY2 [cytoplasm] => dihydrolipoamide [mitochondrion] + succinyl-CoA [mitochondrion]
   Genes: KGD2 [W0TBX1_KLUMD] and LPD1 [W0TFW6_KLUMD] and KGD1 [W0TDY2_KLUMD]

98. glycine-cleavage complex (lipoamide) (arm) (arm_r_0505)
   dihydrolipoamide + NAD => pmet_r_0505  (mitochondrion)
   Genes: (GCV3 [W0TCR3_KLUMD] and GCV1 [W0TBW1_KLUMD] and LPD1 [W0TFW6_KLUMD] and GCV2 [W0TD64_KLUMD]) or (KGD2 [W0TBX1_KLUMD] and LPD1 [W0TFW6_KLUMD] and KGD1 [W0TDY2_KLUMD])

99. glycine-cleavage complex (lipoamide) (No1) (r_0505No1)
   3.0899e-07 prot_W0TBW1 [cytoplasm] + 3.0899e-07 prot_W0TCR3 [cytoplasm] + 3.0899e-07 prot_W0TD64 [cytoplasm] + 3.0899e-07 prot_W0TFW6 [cytoplasm] + pmet_r_0505 [mitochondrion] => H+ [mitochondrion] + lipoamide [mitochondrion] + NADH [mitochondrion]
   Genes: GCV3 [W0TCR3_KLUMD] and GCV1 [W0TBW1_KLUMD] and LPD1 [W0TFW6_KLUMD] and GCV2 [W0TD64_KLUMD]

100. glycine-cleavage complex (lipoamide) (No1) (r_0504No1)
   H+ [mitochondrion] + L-glycine [mitochondrion] + lipoamide [mitochondrion] + 4.2801e-07 prot_W0TBW1 [cytoplasm] + 4.2801e-07 prot_W0TCR3 [cytoplasm] + 4.2801e-07 prot_W0TD64 [cytoplasm] + 4.2801e-07 prot_W0TFW6 [cytoplasm] => carbon dioxide [mitochondrion] + S(8)-aminomethyldihydrolipoamide [mitochondrion]
   Genes: GCV3 [W0TCR3_KLUMD] and GCV1 [W0TBW1_KLUMD] and LPD1 [W0TFW6_KLUMD] and GCV2 [W0TD64_KLUMD]

101. glycine-cleavage system (lipoamide) (No1) (r_0509No1)
   S(8)-aminomethyldihydrolipoamide [mitochondrion] + THF [mitochondrion] + 3.0899e-07 prot_W0TBW1 [cytoplasm] + 3.0899e-07 prot_W0TCR3 [cytoplasm] + 3.0899e-07 prot_W0TD64 [cytoplasm] + 3.0899e-07 prot_W0TFW6 [cytoplasm] => 5,10-methylenetetrahydrofolate [mitochondrion] + ammonium [mitochondrion] + dihydrolipoamide [mitochondrion]
   Genes: GCV3 [W0TCR3_KLUMD] and GCV1 [W0TBW1_KLUMD] and LPD1 [W0TFW6_KLUMD] and GCV2 [W0TD64_KLUMD]

102. glycine hydroxymethyltransferase (reversible) (No1) (r_0503_REVNo1)
   5,10-methylenetetrahydrofolate [mitochondrion] + H2O [mitochondrion] + L-glycine [mitochondrion] + 1.7581e-05 prot_W0TF11 [cytoplasm] => L-serine [mitochondrion] + THF [mitochondrion]
   Genes: SHM1 [W0TF11_KLUMD]

103. glycine hydroxymethyltransferase (No1) (r_0503No1)
   L-serine [mitochondrion] + THF [mitochondrion] + 1.8519e-05 prot_W0TF11 [cytoplasm] => 5,10-methylenetetrahydrofolate [mitochondrion] + H2O [mitochondrion] + L-glycine [mitochondrion]
   Genes: SHM1 [W0TF11_KLUMD]

104. glycine cleavage system (No1) (r_0501No1)
   L-glycine [mitochondrion] + NAD [mitochondrion] + THF [mitochondrion] + 3.0899e-07 prot_W0TBW1 [cytoplasm] + 3.0899e-07 prot_W0TCR3 [cytoplasm] + 3.0899e-07 prot_W0TD64 [cytoplasm] + 3.0899e-07 prot_W0TFW6 [cytoplasm] => 5,10-methylenetetrahydrofolate [mitochondrion] + ammonium [mitochondrion] + carbon dioxide [mitochondrion] + NADH [mitochondrion]
   Genes: GCV3 [W0TCR3_KLUMD] and GCV1 [W0TBW1_KLUMD] and LPD1 [W0TFW6_KLUMD] and GCV2 [W0TD64_KLUMD]

105. glycine-cleavage complex (lipoylprotein) (No1) (r_0506No1)
   H+ [mitochondrion] + L-glycine [mitochondrion] + lipoylprotein [mitochondrion] + 3.0899e-07 prot_W0TBW1 [cytoplasm] + 3.0899e-07 prot_W0TCR3 [cytoplasm] + 3.0899e-07 prot_W0TD64 [cytoplasm] + 3.0899e-07 prot_W0TFW6 [cytoplasm] => carbon dioxide [mitochondrion] + S(8)-aminomethyldihydrolipoylprotein [mitochondrion]
   Genes: GCV3 [W0TCR3_KLUMD] and GCV1 [W0TBW1_KLUMD] and LPD1 [W0TFW6_KLUMD] and GCV2 [W0TD64_KLUMD]

106. glycine-cleavage complex (lipoylprotein) (No1) (r_0507No1)
   S(8)-aminomethyldihydrolipoylprotein [mitochondrion] + THF [mitochondrion] + 3.0899e-07 prot_W0TBW1 [cytoplasm] + 3.0899e-07 prot_W0TCR3 [cytoplasm] + 3.0899e-07 prot_W0TD64 [cytoplasm] + 3.0899e-07 prot_W0TFW6 [cytoplasm] => 5,10-methylenetetrahydrofolate [mitochondrion] + ammonium [mitochondrion] + dihydrolipoylprotein [mitochondrion]
   Genes: GCV3 [W0TCR3_KLUMD] and GCV1 [W0TBW1_KLUMD] and LPD1 [W0TFW6_KLUMD] and GCV2 [W0TD64_KLUMD]

107. glycine-cleavage complex (lipoylprotein) (No1) (r_0508No1)
   dihydrolipoylprotein [mitochondrion] + NAD [mitochondrion] + 3.0899e-07 prot_W0TBW1 [cytoplasm] + 3.0899e-07 prot_W0TCR3 [cytoplasm] + 3.0899e-07 prot_W0TD64 [cytoplasm] + 3.0899e-07 prot_W0TFW6 [cytoplasm] => H+ [mitochondrion] + lipoylprotein [mitochondrion] + NADH [mitochondrion]
   Genes: GCV3 [W0TCR3_KLUMD] and GCV1 [W0TBW1_KLUMD] and LPD1 [W0TFW6_KLUMD] and GCV2 [W0TD64_KLUMD]

108. glycine-cleavage complex (lipoamide) (No2) (r_0505No2)
   3.0899e-07 prot_W0TFW6 [cytoplasm] + pmet_r_0505 [mitochondrion] + 3.0899e-07 prot_W0TBX1 [cytoplasm] + 3.0899e-07 prot_W0TDY2 [cytoplasm] => H+ [mitochondrion] + lipoamide [mitochondrion] + NADH [mitochondrion]
   Genes: KGD2 [W0TBX1_KLUMD] and LPD1 [W0TFW6_KLUMD] and KGD1 [W0TDY2_KLUMD]

109. succinate-CoA ligase (ADP-forming) (No1) (r_1022No1)
   ADP [mitochondrion] + phosphate [mitochondrion] + succinyl-CoA [mitochondrion] + 1.382e-06 prot_W0T4J0 [cytoplasm] + 1.382e-06 prot_W0T883 [cytoplasm] => ATP [mitochondrion] + coenzyme A [mitochondrion] + succinate [mitochondrion]
   Genes: LSC2 [W0T4J0_KLUMD] and LSC1 [W0T883_KLUMD]

110. succinate dehydrogenase (ubiquinone-6) (arm) (arm_r_1021)
   succinate + ubiquinone-6 => pmet_r_1021  (mitochondrion)
   Genes: (SDH4 [W0TGF8_KLUMD] and YJL045W and SDH3 [W0TBF6_KLUMD] and SDH2 [W0TKL8_KLUMD]) or (SDH4 [W0TGF8_KLUMD] and SDH3 [W0TBF6_KLUMD] and SDH1 [W0TA03_KLUMD] and SDH2 [W0TKL8_KLUMD]) or (SHH4 [YLR164W] and YJL045W and SDH3 [W0TBF6_KLUMD] and SDH2 [W0TKL8_KLUMD])

111. succinate dehydrogenase (ubiquinone-6) (No1) (r_1021No1)
   pmet_r_1021 [mitochondrion] + 1.6633e-06 prot_W0TBF6 [cytoplasm] + 1.6633e-06 prot_W0TGF8 [cytoplasm] + 1.6633e-06 prot_W0TKL8 [cytoplasm] => fumarate [mitochondrion] + ubiquinol-6 [mitochondrion]
   Genes: SDH4 [W0TGF8_KLUMD] and SDH3 [W0TBF6_KLUMD] and SDH2 [W0TKL8_KLUMD]

112. fumarase (r_0451), EC 4.2.1.2
   fumarate + H2O => (S)-malate  (mitochondrion)
   Genes: FUM1 [W0TJM6_KLUMD]

113. malic enzyme (NAD) (r_0718), EC 1.1.1.38
   (S)-malate + NAD => carbon dioxide + NADH + pyruvate  (mitochondrion)
   Genes: MAE1 [W0TFM2_KLUMD]

114. malic enzyme (NADP) (r_0719), EC 1.1.1.38
   (S)-malate + NADP(+) => carbon dioxide + NADPH + pyruvate  (mitochondrion)
   Genes: MAE1 [W0TFM2_KLUMD]

115. fumarase (reversible) (r_0451_REV), EC 4.2.1.2
   (S)-malate => fumarate + H2O  (mitochondrion)
   Genes: FUM1 [W0TJM6_KLUMD]

116. succinate dehydrogenase (ubiquinone-6) (reversible) (arm) (arm_r_1021_REV)
   fumarate + ubiquinol-6 => pmet_r_1021_REV  (mitochondrion)
   Genes: (SDH4 [W0TGF8_KLUMD] and YJL045W and SDH3 [W0TBF6_KLUMD] and SDH2 [W0TKL8_KLUMD]) or (SDH4 [W0TGF8_KLUMD] and SDH3 [W0TBF6_KLUMD] and SDH1 [W0TA03_KLUMD] and SDH2 [W0TKL8_KLUMD]) or (SHH4 [YLR164W] and YJL045W and SDH3 [W0TBF6_KLUMD] and SDH2 [W0TKL8_KLUMD])

117. succinate dehydrogenase (ubiquinone-6) (reversible) (No1) (r_1021_REVNo1)
   3.4897e-06 prot_W0TBF6 [cytoplasm] + 3.4897e-06 prot_W0TGF8 [cytoplasm] + 3.4897e-06 prot_W0TKL8 [cytoplasm] + pmet_r_1021_REV [mitochondrion] => succinate [mitochondrion] + ubiquinone-6 [mitochondrion]
   Genes: SDH4 [W0TGF8_KLUMD] and SDH3 [W0TBF6_KLUMD] and SDH2 [W0TKL8_KLUMD]

118. succinate dehydrogenase (ubiquinone-6) (reversible) (No2) (r_1021_REVNo2)
   3.4897e-06 prot_W0TBF6 [cytoplasm] + 3.4897e-06 prot_W0TGF8 [cytoplasm] + 3.4897e-06 prot_W0TKL8 [cytoplasm] + 3.4897e-06 prot_W0TA03 [cytoplasm] + pmet_r_1021_REV [mitochondrion] => succinate [mitochondrion] + ubiquinone-6 [mitochondrion]
   Genes: SDH4 [W0TGF8_KLUMD] and SDH3 [W0TBF6_KLUMD] and SDH1 [W0TA03_KLUMD] and SDH2 [W0TKL8_KLUMD]

119. succinate dehydrogenase (ubiquinone-6) (reversible) (No3) (r_1021_REVNo3)
   3.4897e-06 prot_W0TBF6 [cytoplasm] + 3.4897e-06 prot_W0TKL8 [cytoplasm] + pmet_r_1021_REV [mitochondrion] => succinate [mitochondrion] + ubiquinone-6 [mitochondrion]
   Genes: SDH3 [W0TBF6_KLUMD] and SDH2 [W0TKL8_KLUMD]

120. malate dehydrogenase (No1) (r_0713No1)
   (S)-malate [mitochondrion] + NAD [mitochondrion] + 1.5432e-05 prot_W0TEG9 [cytoplasm] => H+ [mitochondrion] + NADH [mitochondrion] + oxaloacetate [mitochondrion]
   Genes: MDH1 [W0TEG9_KLUMD]

121. 2-methylcitrate synthase (r_0028), EC 2.3.3.1
   H2O + oxaloacetate + propionyl-CoA => 2-methylcitrate + coenzyme A + H+  (mitochondrion)
   Genes: CIT3 [W0TFA8_KLUMD]

122. citrate synthase (r_0300), EC 2.3.3.1
   acetyl-CoA + H2O + oxaloacetate => citrate + coenzyme A + H+  (mitochondrion)
   Genes: CIT1 [W0T673_KLUMD] or CIT3 [W0TFA8_KLUMD]

123. citrate to cis-aconitate(3-) (r_0302), EC 4.2.1.3
   citrate => cis-aconitate + H2O  (mitochondrion)
   Genes: ACO1 [YLR304C]

124. cis-aconitate(3-) to isocitrate (r_0280), EC 4.2.1.3
   cis-aconitate + H2O => isocitrate  (mitochondrion)
   Genes: ACO1 [YLR304C]

125. isocitrate dehydrogenase (NAD+) (r_0658), EC 1.1.1.41
   isocitrate + NAD => 2-oxoglutarate + carbon dioxide + NADH  (mitochondrion)
   Genes: IDH1 [W0TGG7_KLUMD] and IDH2 [W0T7K3_KLUMD]

126. cis-aconitate(3-) to isocitrate (reversible) (r_0280_REV), EC 4.2.1.3
   isocitrate => cis-aconitate + H2O  (mitochondrion)
   Genes: ACO1 [YLR304C]

127. citrate to cis-aconitate(3-) (reversible) (r_0302_REV), EC 4.2.1.3
   cis-aconitate + H2O => citrate  (mitochondrion)
   Genes: ACO1 [YLR304C]

128. isocitrate dehydrogenase (No1) (r_2131No1)
   isocitrate [mitochondrion] + NADP(+) [mitochondrion] + 4.7646e-06 prot_W0TEG4 [cytoplasm] => 2-oxoglutarate [mitochondrion] + carbon dioxide [mitochondrion] + NADPH [mitochondrion]
   Genes: IDP1 [W0TEG4_KLUMD]

129. malate dehydrogenase (reversible) (No1) (r_0713_REVNo1)
   H+ [mitochondrion] + NADH [mitochondrion] + oxaloacetate [mitochondrion] + 3.2413e-08 prot_W0TEG9 [cytoplasm] => (S)-malate [mitochondrion] + NAD [mitochondrion]
   Genes: MDH1 [W0TEG9_KLUMD]

130. succinate dehydrogenase (ubiquinone-6) (No2) (r_1021No2)
   pmet_r_1021 [mitochondrion] + 1.6633e-06 prot_W0TBF6 [cytoplasm] + 1.6633e-06 prot_W0TGF8 [cytoplasm] + 1.6633e-06 prot_W0TKL8 [cytoplasm] + 1.6633e-06 prot_W0TA03 [cytoplasm] => fumarate [mitochondrion] + ubiquinol-6 [mitochondrion]
   Genes: SDH4 [W0TGF8_KLUMD] and SDH3 [W0TBF6_KLUMD] and SDH1 [W0TA03_KLUMD] and SDH2 [W0TKL8_KLUMD]

131. succinate dehydrogenase (ubiquinone-6) (No3) (r_1021No3)
   pmet_r_1021 [mitochondrion] + 1.6633e-06 prot_W0TBF6 [cytoplasm] + 1.6633e-06 prot_W0TKL8 [cytoplasm] => fumarate [mitochondrion] + ubiquinol-6 [mitochondrion]
   Genes: SDH3 [W0TBF6_KLUMD] and SDH2 [W0TKL8_KLUMD]

132. O-acetylhomoserine (thiol)-lyase (r_0812), EC 2.5.1.47, 2.5.1.49
   methanethiol + O-acetyl-L-homoserine => acetate + H+ + L-methionine  (cytoplasm)
   Genes: MET17 [W0T8A1_KLUMD]

133. O-acetylhomoserine (thiol)-lyase (r_0813), EC 2.5.1.47, 2.5.1.49
   hydrogen sulfide + O-acetyl-L-homoserine => acetate + H+ + L-homocysteine  (cytoplasm)
   Genes: MET17 [W0T8A1_KLUMD]

134. acetyl-CoA synthetase (No1) (r_0113No1)
   acetate [mitochondrion] + ATP [mitochondrion] + coenzyme A [mitochondrion] + 2.9551e-08 prot_W0T8F1 [cytoplasm] => acetyl-CoA [mitochondrion] + AMP [mitochondrion] + diphosphate [mitochondrion]
   Genes: ACS1 [W0T8F1_KLUMD]

135. acetyl-CoA C-acetyltransferase (r_0104), EC 2.3.1.9
   2 acetyl-CoA => acetoacetyl-CoA + coenzyme A  (mitochondrion)
   Genes: ERG10 [W0THR7_KLUMD]

136. acetyl-CoA C-acetyltransferase (reversible) (r_0104_REV), EC 2.3.1.9
   acetoacetyl-CoA + coenzyme A => 2 acetyl-CoA  (mitochondrion)
   Genes: ERG10 [W0THR7_KLUMD]

137. aldehyde dehydrogenase (2-methylbutanol, NAD) (No1) (r_0166No1)
   2-methylbutanal + H+ + NADH + 8.0515e-06 prot_W0TFU0 => 2-methylbutanol + NAD  (cytoplasm)
   Genes: SFA1 [W0TFU0_KLUMD]

138. aldehyde dehydrogenase (2-phenylethanol, NAD) (No1) (r_0169No1)
   H+ + NADH + phenylacetaldehyde + 8.0515e-06 prot_W0TFU0 => 2-phenylethanol + NAD  (cytoplasm)
   Genes: SFA1 [W0TFU0_KLUMD]

139. aldehyde dehydrogenase (isoamyl alcohol, NAD) (No1) (r_0179No1)
   3-methylbutanal + H+ + NADH + 8.0515e-06 prot_W0TFU0 => isoamylol + NAD  (cytoplasm)
   Genes: SFA1 [W0TFU0_KLUMD]

140. aldehyde dehydrogenase (isobutyl alcohol, NAD) (No1) (r_0182No1)
   H+ + isobutyraldehyde + NADH + 8.0515e-06 prot_W0TFU0 => isobutanol + NAD  (cytoplasm)
   Genes: SFA1 [W0TFU0_KLUMD]

141. aldehyde dehydrogenase (tryptophol, NAD) (No1) (r_0186No1)
   H+ + indol-3-ylacetaldehyde + NADH + 8.0515e-06 prot_W0TFU0 => NAD + tryptophol  (cytoplasm)
   Genes: SFA1 [W0TFU0_KLUMD]

142. catalase (No1) (r_0255No1)
   2 hydrogen peroxide + 3.268e-10 prot_W0TDD2 => 2 H2O + oxygen  (cytoplasm)
   Genes: CTT1 [W0TDD2_KLUMD]

143. hexokinase (D-fructose:ATP) (No1) (r_0533No1)
   ATP + D-fructose + 4.9781e-06 prot_W0TF55 => ADP + D-fructose 6-phosphate + H+  (cytoplasm)
   Genes: HXK2 [W0TF55_KLUMD]

144. hexokinase (D-glucose:ATP) (No1) (r_0534No1)
   ATP + D-glucose + 4.9781e-06 prot_W0TF55 => ADP + D-glucose 6-phosphate + H+  (cytoplasm)

145. hexokinase (D-mannose:ATP) (No1) (r_0535No1)
   ATP + D-mannose + 4.9781e-06 prot_W0TF55 => ADP + D-mannose 6-phosphate + H+  (cytoplasm)
   Genes: HXK2 [W0TF55_KLUMD]

146. L-threonine deaminase (No1) (r_0693No1)
   L-threonine [mitochondrion] + 9.6787e-07 prot_W0TDS0 [cytoplasm] => 2-oxobutanoate [mitochondrion] + ammonium [mitochondrion]
   Genes: ILV1 [W0TDS0_KLUMD]

147. malate synthase (No1) (r_0717No1)
   acetyl-CoA [peroxisome] + glyoxylate [peroxisome] + H2O [peroxisome] + 1.7253e-06 prot_W0THE4 [cytoplasm] => (S)-malate [peroxisome] + coenzyme A [peroxisome] + H+ [peroxisome]
   Genes: MLS1 [W0THE4_KLUMD]

148. tetrahydrofolate aminomethyltransferase (No1) (r_1030No1)
   5,10-methenyl-THF [mitochondrion] + H2O [mitochondrion] + 3.0899e-07 prot_W0TBW1 [cytoplasm] + 3.0899e-07 prot_W0TCR3 [cytoplasm] + 3.0899e-07 prot_W0TD64 [cytoplasm] + 3.0899e-07 prot_W0TFW6 [cytoplasm] => 5-formyltetrahydrofolic acid [mitochondrion] + H+ [mitochondrion]
   Genes: GCV3 [W0TCR3_KLUMD] and GCV1 [W0TBW1_KLUMD] and LPD1 [W0TFW6_KLUMD] and GCV2 [W0TD64_KLUMD]

149. formaldehyde dehydrogenase (No1) (r_0443No1)
   formaldehyde + glutathione + NAD + 0.0010404 prot_W0TFU0 => H+ + NADH + S-formylglutathione  (cytoplasm)
   Genes: SFA1 [W0TFU0_KLUMD]

150. S-formylglutathione hydralase (No1) (r_0987No1)
   H2O + S-formylglutathione + 9.7466e-06 prot_W0TD40 => formate + glutathione + H+  (cytoplasm)
   Genes: YJL068C [W0TD40_KLUMD]

151. S-formylglutathione hydralase (reversible) (No1) (r_0987_REVNo1)
   formate + glutathione + H+ + 2.3946e-06 prot_W0TD40 => H2O + S-formylglutathione  (cytoplasm)
   Genes: YJL068C [W0TD40_KLUMD]

152. itaconate-CoA ligase (ADP-forming) (No1) (r_0668No1)
   ATP [mitochondrion] + coenzyme A [mitochondrion] + itaconate [mitochondrion] + 4.7241e-06 prot_W0T4J0 [cytoplasm] + 4.7241e-06 prot_W0T883 [cytoplasm] => ADP [mitochondrion] + itaconyl-CoA [mitochondrion] + phosphate [mitochondrion]
   Genes: LSC2 [W0T4J0_KLUMD] and LSC1 [W0T883_KLUMD]

153. itaconate-CoA ligase (ADP-forming) (reversible) (No1) (r_0668_REVNo1)
   ADP [mitochondrion] + itaconyl-CoA [mitochondrion] + phosphate [mitochondrion] + 1.2626e-05 prot_W0T4J0 [cytoplasm] + 1.2626e-05 prot_W0T883 [cytoplasm] => ATP [mitochondrion] + coenzyme A [mitochondrion] + itaconate [mitochondrion]
   Genes: LSC2 [W0T4J0_KLUMD] and LSC1 [W0T883_KLUMD]